Lysine metabolism in Paraburkholderia sacchari LMG 19450
Subsystem of EMBL GEMs Paraburkholderia sacchari LMG 19450, a genome-scale metabolic model of Paraburkholderia sacchari LMG 19450. It holds 17 reactions and 10 genes.
The model file names no subsystems; reactions are grouped by the subsystem or pathway that their identifiers have in BiGG, VMH, KEGG or MetaCyc, so a group may be only a fragment of its pathway.

1. Lysine oxygenase, EC 1.13.12.2
   L-Lysine + O2 → CO2 + H+ + H2O + 5-Aminopentanamide  (cytosol)

2. APENTAMAH, EC 3.5.1.30
   H2O + 5-Aminopentanamide → 5-Aminopentanoate + Ammonia  (cytosol)
   Genes: WP_035528016.1

3. 5-aminopentanoate:2-oxoglutarate aminotransferase, EC 2.6.1.48
   2-Oxoglutarate + 5-Aminopentanoate ⇌ L-Glutamate + 5-Oxopentanoate  (cytosol)

4. 2 aminoadipate transaminase, EC 2.6.1.39
   L-Glutamate + 2 Oxoadipate ⇌ 2-Oxoglutarate + L 2 Aminoadipate  (cytosol)

5. D Lysine2 oxoglutarate aminotransferase
   2-Oxoglutarate + D-Lysine ⇌ D-Glutamate + 6-Amino-2-oxohexanoate  (cytosol)
   Genes: WP_035532514.1

6. PPD2CSPp spontaneous cyclization reaction
   6-Amino-2-oxohexanoate ⇌ H2O + Delta1-Piperideine-2-carboxylate  (cytosol)

7. L PipecolateNADP 2 oxidoreductase, EC 1.5.1.21
   H+ + NADPH + Delta1-Piperideine-2-carboxylate → NADP+ + L-Pipecolate  (cytosol)
   Genes: WP_035524516.1

8. L Pipecolateoxygen 1 6 oxidoreductase, EC 1.5.3.7
   O2 + L-Pipecolate → H+ + Hydrogen peroxide + 2,3,4,5-Tetrahydropyridine-2-carboxylate  (cytosol)

9. AAPSAS, EC 1.2.1.31, 1.4.1.18
   H+ + H2O + 2,3,4,5-Tetrahydropyridine-2-carboxylate ⇌ L 2 Aminoadipate 6 semialdehyde  (cytosol)

10. L-aminoadipate-semialdehyde dehydrogenase (NADH), EC 1.2.1.31
   H2O + NAD+ + L 2 Aminoadipate 6 semialdehyde → 2 H+ + NADH + L 2 Aminoadipate  (cytosol)
   Genes: WP_035521343.1

11. D Lysinepyruvate aminotransferase
   Pyruvate + D-Lysine ⇌ D-Alanine + 6-Amino-2-oxohexanoate  (cytosol)
   Genes: WP_035532514.1

12. Glutarate-semialdehyde:NAD+ oxidoreductase, EC 1.2.1.20
   H2O + NAD+ + 5-Oxopentanoate → 2 H+ + NADH + Glutarate  (cytosol)
   Genes: WP_017776809.1 or WP_035527909.1

13. Glutaryl-CoA synthetase, EC 6.2.1.6
   ATP + CoA + Glutarate → ADP + Phosphate + Glutaryl-CoA  (cytosol)
   Genes: WP_035525486.1

14. Glutaryl-CoA dehydrogenase (citosol), EC 1.3.99.7
   FAD + H+ + Glutaryl-CoA → Crotonoyl-CoA + CO2 + FADH2  (cytosol)
   Genes: WP_035522085.1

15. Lysine racemase, EC 5.1.1.9
   L-Lysine ⇌ D-Lysine  (cytosol)

16. 2 Oxoadipatelipoamde 2 oxidoreductase decarboxylating and acceptor succinylating, EC 1.2.4.2
   H+ + 2 Oxoadipate + Lipoamide → CO2 + S-Glutaryldihydrolipoamide  (cytosol)
   Genes: WP_035525967.1

17. Glutaryl CoAdihydrolipoamide S succinyltransferase, EC 2.3.1.61
   CoA + S-Glutaryldihydrolipoamide → Dihydrolipoamide + Glutaryl-CoA  (cytosol)
   Genes: WP_035525965.1

Genes: WP_035524516.1, WP_035521343.1, WP_035528016.1, WP_035532514.1, WP_035525486.1, WP_035525965.1, WP_035522085.1, WP_035525967.1, WP_017776809.1, WP_035527909.1